Transport, periplasmatic in Acinetobacter nosocomialis WC 487 (part 1 of 2)
Subsystem of AGORA2 Acinetobacter nosocomialis WC 487, a genome-scale metabolic model of Acinetobacter nosocomialis WC 487, version 2.01. It holds 296 reactions.

- 2-Hydroxyphenylacetate [extracellular space] ⇌ 2-Hydroxyphenylacetate [periplasm]. 2-Hydroxyphenylacetate diffusion extracellular to periplasm, no gene assigned.
- 2-Hydroxyphenylacetate [periplasm] + H+ [periplasm] ⇌ 2-Hydroxyphenylacetate [cytosol] + H+ [cytosol]. 2-Hydroxyphenylacetate transport in via proton symport reversible, periplasmatic, no gene assigned.
- 4-Aminobutanoate [extracellular space] ⇌ 4-Aminobutanoate [periplasm]. 4-Aminobutanoate diffusion extracellular to periplasm, no gene assigned.
- 4-Aminobutanoate [periplasm] + H+ [periplasm] ⇌ 4-Aminobutanoate [cytosol] + H+ [cytosol]. Transport of 4-Aminobutyrate  via Proton Symport, Reversible, periplasmatic, no gene assigned.
- 7-Aminoclonazepam [extracellular space] ⇌ 7-Aminoclonazepam [periplasm]. 7-Aminoclonazepam diffusion extracellular to periplasm, no gene assigned.
- 7-Aminoclonazepam [periplasm] ⇌ 7-Aminoclonazepam [cytosol]. 7-Aminoclonazepam transport, reversible, hypothetical reaction, periplasmatic, no gene assigned.
- Acetoacetate [extracellular space] ⇌ Acetoacetate [periplasm]. acetoacetate diffusion extracellular to periplasm, no gene assigned.
- Acetoacetate [periplasm] + H+ [periplasm] ⇌ Acetoacetate [cytosol] + H+ [cytosol]. Acetoacetate Transport via Proton Symport, periplasmatic, no gene assigned.
- Acetaldehyde [extracellular space] ⇌ Acetaldehyde [periplasm]. acetaldehyde diffusion extracellular to periplasm, no gene assigned.
- Acetaldehyde [periplasm] ⇌ Acetaldehyde [cytosol]. Acetaldehyde Reversible Transport, periplasmatic, no gene assigned.
- N-acetyl-D-glucosamine [extracellular space] ⇌ N-acetyl-D-glucosamine [periplasm]. N-acetyl-D-glucosamine diffusion extracellular to periplasm, no gene assigned.
- N-acetyl-D-glucosamine [periplasm] + Phosphoenolpyruvate [cytosol] → N-acetyl-D-glucosamine 6-phosphate(2-) [cytosol] + Pyruvate [cytosol]. N-Acetyl-D-glucosamine transport via PEP:Pyr PTS, periplasmatic, no gene assigned.
- Acetate [extracellular space] ⇌ Acetate [periplasm]. acetate diffusion extracellular to periplasm, no gene assigned.
- Acetate [periplasm] ⇌ Acetate [cytosol]. acetate transporter, periplasmatic, no gene assigned.
- Adenine [extracellular space] ⇌ Adenine [periplasm]. Adenine diffusion extracellular to periplasm, no gene assigned.
- Adenosylcobalamin [extracellular space] ⇌ Adenosylcobalamin [periplasm]. Adenosylcobalamin diffusion extracellular to periplasm, no gene assigned.
- Adenosylcobalamin [periplasm] + ATP [cytosol] + H2O [cytosol] → Adenosylcobalamin [cytosol] + ADP [cytosol] + H+ [cytosol] + phosphate [cytosol]. Adenosylcobalamin transport via ABC system, periplasmatic, no gene assigned.
- 2-Oxoglutarate [extracellular space] ⇌ 2-Oxoglutarate [periplasm]. 2-Oxoglutarate diffusion extracellular to periplasm, no gene assigned.
- 2-Oxoglutarate [periplasm] + H+ [periplasm] ⇌ 2-Oxoglutarate [cytosol] + H+ [cytosol]. 2-oxoglutarate reversible transport via symport, periplasmatic, no gene assigned.
- L-alanyl-L-aspartate [extracellular space] ⇌ L-alanyl-L-aspartate [periplasm]. L-alanyl-L-aspartate diffusion extracellular to periplasm, no gene assigned.
- L-alanyl-L-aspartate [periplasm] + ATP [cytosol] + H2O [cytosol] → ADP [cytosol] + L-alanyl-L-aspartate [cytosol] + H+ [cytosol] + phosphate [cytosol]. L-alanyl-L-aspartate transport via ABC system, periplasmatic, no gene assigned.
- L-alanyl-L-glutamine [extracellular space] ⇌ L-alanyl-L-glutamine [periplasm]. L-alanyl-L-glutamine diffusion extracellular to periplasm, no gene assigned.
- L-alanyl-L-glutamine [periplasm] + ATP [cytosol] + H2O [cytosol] → ADP [cytosol] + L-alanyl-L-glutamine [cytosol] + H+ [cytosol] + phosphate [cytosol]. L-alanyl-L-glutamine transport via ABC system, periplasmatic, no gene assigned.
- L-alanyl-L-glutamate [extracellular space] ⇌ L-alanyl-L-glutamate [periplasm]. L-alanyl-L-glutamate diffusion extracellular to periplasm, no gene assigned.
- L-alanyl-L-glutamate [periplasm] + ATP [cytosol] + H2O [cytosol] → ADP [cytosol] + L-alanyl-L-glutamate [cytosol] + H+ [cytosol] + phosphate [cytosol]. L-alanyl-L-glutamate transport via ABC system, periplasmatic, no gene assigned.
- L-alanylglycine [extracellular space] ⇌ L-alanylglycine [periplasm]. L-alanylglycine diffusion extracellular to periplasm, no gene assigned.
- L-alanylglycine [periplasm] + ATP [cytosol] + H2O [cytosol] → ADP [cytosol] + L-alanylglycine [cytosol] + H+ [cytosol] + phosphate [cytosol]. L-alanylglycine transport via ABC system, periplasmatic, no gene assigned.
- L-alanyl-L-histidine [extracellular space] ⇌ L-alanyl-L-histidine [periplasm]. L-alanyl-L-histidine diffusion extracellular to periplasm, no gene assigned.
- L-alanyl-L-histidine [periplasm] + ATP [cytosol] + H2O [cytosol] → ADP [cytosol] + L-alanyl-L-histidine [cytosol] + H+ [cytosol] + phosphate [cytosol]. L-alanyl-L-histidine transport via ABC system, periplasmatic, no gene assigned.
- L-alanyl-L-leucine [extracellular space] ⇌ L-alanyl-L-leucine [periplasm]. L-alanyl-L-leucine diffusion extracellular to periplasm, no gene assigned.
- L-alanyl-L-leucine [periplasm] + ATP [cytosol] + H2O [cytosol] → ADP [cytosol] + L-alanyl-L-leucine [cytosol] + H+ [cytosol] + phosphate [cytosol]. L-alanyl-L-leucine transport via ABC system, periplasmatic, no gene assigned.
- L-alanyl-L-threonine [extracellular space] ⇌ L-alanyl-L-threonine [periplasm]. L-alanyl-L-threonine diffusion extracellular to periplasm, no gene assigned.
- L-alanyl-L-threonine [periplasm] + ATP [cytosol] + H2O [cytosol] → ADP [cytosol] + L-alanyl-L-threonine [cytosol] + H+ [cytosol] + phosphate [cytosol]. L-alanyl-L-threonine transport via ABC system, periplasmatic, no gene assigned.
- D-alanine [extracellular space] ⇌ D-alanine [periplasm]. D-alanine diffusion extracellular to periplasm, no gene assigned.
- D-alanine [periplasm] + H+ [periplasm] ⇌ D-alanine [cytosol] + H+ [cytosol]. D-Alanine Transport via Proton Symport, periplasmatic, no gene assigned.
- L-alanine [extracellular space] ⇌ L-alanine [periplasm]. L-alanine diffusion extracellular to periplasm, no gene assigned.
- L-alanine [periplasm] ⇌ L-alanine [cytosol]. Transport of Alanine via Pat4, periplasmatic, no gene assigned.
- L-alanine [periplasm] + Sodium [periplasm] → L-alanine [cytosol] + Sodium [cytosol]. Alanine-Sodium Symporter, periplasmatic, no gene assigned.
- Allantoin [extracellular space] ⇌ Allantoin [periplasm]. Allantoin diffusion extracellular to periplasm, no gene assigned.
- Allantoin [periplasm] + H+ [periplasm] ⇌ Allantoin [cytosol] + H+ [cytosol]. Allatoin transport in via proton symport, periplasmatic, no gene assigned.
- 7-Amino Nitrozepam [extracellular space] ⇌ 7-Amino Nitrozepam [periplasm]. 7-Amino Nitrozepam diffusion extracellular to periplasm, no gene assigned.
- 7-Amino Nitrozepam [periplasm] ⇌ 7-Amino Nitrozepam [cytosol]. 7-Amino Nitrozepam transport, reversible, hypothetical reaction, periplasmatic, no gene assigned.
- L-arabinose [extracellular space] ⇌ L-arabinose [periplasm]. L-arabinose diffusion extracellular to periplasm, no gene assigned.
- L-arabinose [periplasm] + ATP [cytosol] + H2O [cytosol] → ADP [cytosol] + L-arabinose [cytosol] + H+ [cytosol] + phosphate [cytosol]. L-arabinose transport via ABC system, periplasmatic (EC 3.6.3.17), no gene assigned.
- Arbutin [extracellular space] ⇌ Arbutin [periplasm]. Arbutin diffusion extracellular to periplasm, no gene assigned.
- Arbutin [periplasm] + Phosphoenolpyruvate [cytosol] → Arbutin 6-phosphate [cytosol] + Pyruvate [cytosol]. arbutin transport via PEP:Pyr PTS, periplasmatic, no gene assigned.
- L-arginine [extracellular space] ⇌ L-arginine [periplasm]. L-arginine diffusion extracellular to periplasm, no gene assigned.
- L-arginine [periplasm] + H+ [periplasm] → L-arginine [cytosol] + H+ [cytosol]. L arginine transport in via proton symport, periplasmatic, no gene assigned.
- L-arginine [periplasm] + Ornithine [cytosol] ⇌ L-arginine [cytosol] + Ornithine [periplasm]. Y+Lat2 Utilized Transport, periplasmatic, no gene assigned.
- ATP [cytosol] + H2O [cytosol] + Ornithine [periplasm] → ADP [cytosol] + H+ [cytosol] + Ornithine [cytosol] + phosphate [cytosol]. ornithine transport via ABC system, periplasmatic (EC 3.6.3.21), no gene assigned.
- Ornithine [extracellular space] ⇌ Ornithine [periplasm]. Ornithine diffusion extracellular to periplasm, no gene assigned.
- L-aspartate [extracellular space] ⇌ L-aspartate [periplasm]. L-aspartate diffusion extracellular to periplasm, no gene assigned.
- L-aspartate [periplasm] + ATP [cytosol] + H2O [cytosol] → ADP [cytosol] + L-aspartate [cytosol] + H+ [cytosol] + phosphate [cytosol]. L-aspartate transport via ABC system, periplasmatic (EC 3.6.3.21), no gene assigned.
- L-aspartate [periplasm] + H+ [periplasm] ⇌ L-aspartate [cytosol] + H+ [cytosol]. L-aspartate reversible transport via proton symport, periplasmatic, no gene assigned.
- L-aspartate [periplasm] + 2 H+ [periplasm] → L-aspartate [cytosol] + 2 H+ [cytosol]. Aspartate transport via proton symport (2 H) irreversible, periplasmatic, no gene assigned.
- (R)-3-hydroxybutyrate [extracellular space] ⇌ (R)-3-hydroxybutyrate [periplasm]. (R)-3-hydroxybutyrate diffusion extracellular to periplasm, no gene assigned.
- (R)-3-hydroxybutyrate [periplasm] ⇌ (R)-3-hydroxybutyrate [cytosol]. Transport of (R)-3-hydroxybutanoate [extraorganism-cytosol](passive), periplasmatic, no gene assigned.
- butanesulfonate [extracellular space] ⇌ butanesulfonate [periplasm]. butanesulfonate diffusion extracellular to periplasm, no gene assigned.
- ATP [cytosol] + butanesulfonate [periplasm] + H2O [cytosol] → ADP [cytosol] + butanesulfonate [cytosol] + H+ [cytosol] + phosphate [cytosol]. butanesulfonate transport via ABC system, periplasmatic, no gene assigned.
- Butyrate [extracellular space] ⇌ Butyrate [periplasm]. butyrate diffusion extracellular to periplasm, no gene assigned.
- Butyrate [periplasm] + H+ [periplasm] ⇌ Butyrate [cytosol] + H+ [cytosol]. Butyrate Transport via Proton Symport, Reversible, periplasmatic, no gene assigned.
- calcium(2+) [extracellular space] ⇌ calcium(2+) [periplasm]. calcium(2+) diffusion extracellular to periplasm (EC 3.6.3.8), no gene assigned.
- calcium(2+) [periplasm] + H+ [cytosol] → calcium(2+) [cytosol] + H+ [periplasm]. Calcium transport via proton antiport, irreversible, periplasmatic, no gene assigned.
- Cob(I)alamin [extracellular space] ⇌ Cob(I)alamin [periplasm]. Cob(I)alamin diffusion extracellular to periplasm, no gene assigned.
- ATP [cytosol] + Cob(I)alamin [periplasm] + H2O [cytosol] → ADP [cytosol] + Cob(I)alamin [cytosol] + H+ [cytosol] + phosphate [cytosol]. Cob(1)alamin transport via ABC system, periplasmatic (EC 3.6.3.33), no gene assigned.
- Cob(II)alamin [extracellular space] ⇌ Cob(II)alamin [periplasm]. Cob(II)alamin diffusion extracellular to periplasm, no gene assigned.
- ATP [cytosol] + Cob(II)alamin [periplasm] + H2O [cytosol] → ADP [cytosol] + Cob(II)alamin [cytosol] + H+ [cytosol] + phosphate [cytosol]. Cob(II)alamin transport via ABC system, periplasmatic, no gene assigned.
- ATP [cytosol] + Cadmium [cytosol] + H2O [cytosol] → ADP [cytosol] + Cadmium [periplasm] + H+ [cytosol] + phosphate [cytosol]. cadmium transport out via ABC system, periplasmatic, no gene assigned.
- Cadmium [cytosol] + H+ [periplasm] + potassium [periplasm] ⇌ Cadmium [periplasm] + H+ [cytosol] + potassium [cytosol]. cadmium transport out via antiport, reversible, periplasmatic, no gene assigned.
- Cadmium [extracellular space] ⇌ Cadmium [periplasm]. Cadmium diffusion extracellular to periplasm, no gene assigned.
- potassium [periplasm] ⇌ potassium [cytosol]. potassium transport via uniport reversible (facilitated diffusion), periplasmatic, no gene assigned.
- H+ [periplasm] + potassium [cytosol] → H+ [cytosol] + potassium [periplasm]. potassium proton antiporter irreversible, periplasmatic, no gene assigned.
- potassium [extracellular space] ⇌ potassium [periplasm]. potassium diffusion extracellular to periplasm, no gene assigned.
- H+ [periplasm] + potassium [periplasm] + Zinc [cytosol] ⇌ H+ [cytosol] + potassium [cytosol] + Zinc [periplasm]. ZN2t4, periplasmatic, no gene assigned.
- Zinc [extracellular space] ⇌ Zinc [periplasm]. Zinc diffusion extracellular to periplasm, no gene assigned.
- ATP [cytosol] + H2O [cytosol] + Zinc [periplasm] → ADP [cytosol] + H+ [cytosol] + phosphate [cytosol] + Zinc [cytosol]. zinc transport via ABC system, periplasmatic (EC 3.6.3.5), no gene assigned.
- L-cysteinylglycine [extracellular space] ⇌ L-cysteinylglycine [periplasm]. L-cysteinylglycine diffusion extracellular to periplasm, no gene assigned.
- ATP [cytosol] + L-cysteinylglycine [periplasm] + H2O [cytosol] → ADP [cytosol] + L-cysteinylglycine [cytosol] + H+ [cytosol] + phosphate [cytosol]. L-cysteinylglycine transport via ABC system, periplasmatic, no gene assigned.
- Chloramphenicol [extracellular space] ⇌ Chloramphenicol [periplasm]. Chloramphenicol diffusion extracellular to periplasm, no gene assigned.
- Chloramphenicol [periplasm] ⇌ Chloramphenicol [cytosol]. Chloramphenicol transport, reversible, hypothetical reaction, periplasmatic, no gene assigned.
- Choline [extracellular space] ⇌ Choline [periplasm]. Choline diffusion extracellular to periplasm, no gene assigned.
- Choline [periplasm] + H+ [periplasm] ⇌ Choline [cytosol] + H+ [cytosol]. choline transport via proton symport, reversible, periplasmatic, no gene assigned.
- Citrate [extracellular space] ⇌ Citrate [periplasm]. Citrate diffusion extracellular to periplasm, no gene assigned.
- Citrate [periplasm] + H+ [periplasm] → Citrate [cytosol] + H+ [cytosol]. citrate transport in via proton symport, periplasmatic, no gene assigned.
- ATP [cytosol] + 2 Citrate [periplasm] + Fe3+ [periplasm] + H2O [cytosol] → ADP [cytosol] + 2 Citrate [cytosol] + Fe3+ [cytosol] + H+ [cytosol] + phosphate [cytosol]. iron (III) dicitrate transport via ABC system, periplasmatic, no gene assigned.
- Chloride [extracellular space] ⇌ Chloride [periplasm]. Chloride diffusion extracellular to periplasm, no gene assigned.
- Chloride [periplasm] ⇌ Chloride [cytosol]. Major Facilitator(MFS) TCDB:2.A.1.14.6, periplasmatic, no gene assigned.
- CO2 [extracellular space] ⇌ CO2 [periplasm]. carbon dioxide diffusion extracellular to periplasm, no gene assigned.
- CO2 [periplasm] ⇌ CO2 [cytosol]. CO2 Transporter via Diffusion, periplasmatic, no gene assigned.
- Co2+ [extracellular space] ⇌ Co2+ [periplasm]. Co2+ diffusion extracellular to periplasm, no gene assigned.
- Co2+ [cytosol] ⇌ Co2+ [periplasm]. cobalt transport in/out via permease (no H+), periplasmatic, no gene assigned.
- cytosine [extracellular space] ⇌ cytosine [periplasm]. cytosine diffusion extracellular to periplasm, no gene assigned.
- cytosine [periplasm] + H+ [periplasm] → cytosine [cytosol] + H+ [cytosol]. cytosine transport in via proton symport, periplasmatic, no gene assigned.
- Cu2+ [extracellular space] ⇌ Cu2+ [periplasm]. Cu2+ diffusion extracellular to periplasm, no gene assigned.
- ATP [cytosol] + Cu2+ [periplasm] + H2O [cytosol] → ADP [cytosol] + Cu2+ [cytosol] + H+ [cytosol] + phosphate [cytosol]. Copper transport via ABC system, periplasmatic, no gene assigned.
- ATP [cytosol] + Cu2+ [cytosol] + H2O [cytosol] → ADP [cytosol] + Cu2+ [periplasm] + H+ [cytosol] + phosphate [cytosol]. Copper export via ATPase, periplasmatic, no gene assigned.
- Clonazepam [extracellular space] ⇌ Clonazepam [periplasm]. Clonazepam diffusion extracellular to periplasm, no gene assigned.
- Clonazepam [periplasm] ⇌ Clonazepam [cytosol]. Clonazepam transport, reversible, hypothetical reaction, periplasmatic, no gene assigned.
- ethanesulfonate [extracellular space] ⇌ ethanesulfonate [periplasm]. ethanesulfonate diffusion extracellular to periplasm, no gene assigned.
- ATP [cytosol] + ethanesulfonate [periplasm] + H2O [cytosol] → ADP [cytosol] + ethanesulfonate [cytosol] + H+ [cytosol] + phosphate [cytosol]. ethanesulfonate transport via ABC system, periplasmatic, no gene assigned.
- Ethanol [extracellular space] ⇌ Ethanol [periplasm]. ethanol diffusion extracellular to periplasm, no gene assigned.
- Ethanol [periplasm] + H+ [periplasm] ⇌ Ethanol [cytosol] + H+ [cytosol]. ethanol reversible transport via proton symport, periplasmatic, no gene assigned.
- Fe2+ [extracellular space] ⇌ Fe2+ [periplasm]. Fe2+ diffusion extracellular to periplasm, no gene assigned.
- ATP [cytosol] + Fe2+ [periplasm] + H2O [cytosol] → ADP [cytosol] + Fe2+ [cytosol] + H+ [cytosol] + phosphate [cytosol]. iron (II) transport via ABC system, periplasmatic, no gene assigned.
- Fe3+ [extracellular space] ⇌ Fe3+ [periplasm]. Fe3+ diffusion extracellular to periplasm, no gene assigned.
- ATP [cytosol] + Fe3+ [periplasm] + H2O [cytosol] → ADP [cytosol] + Fe3+ [cytosol] + H+ [cytosol] + phosphate [cytosol]. iron (III) transport via ABC system, periplasmatic (EC 3.6.3.30), no gene assigned.
- D-Fructose [extracellular space] ⇌ D-Fructose [periplasm]. D-Fructose diffusion extracellular to periplasm, no gene assigned.
- D-Fructose [periplasm] + Phosphoenolpyruvate [cytosol] → D-Fructose 1-phosphate [cytosol] + Pyruvate [cytosol]. D-fructose transport via PEP:Pyr PTS, periplasmatic, no gene assigned.
- Fumarate [extracellular space] ⇌ Fumarate [periplasm]. Fumarate diffusion extracellular to periplasm, no gene assigned.
- Fumarate [periplasm] + 2 H+ [periplasm] → Fumarate [cytosol] + 2 H+ [cytosol]. Fumarate transport via proton symport (2 H), periplasmatic, no gene assigned.
- Fumarate [cytosol] ⇌ Fumarate [periplasm]. Fumarate transport via diffusion, periplasmatic, no gene assigned.
- D-Galactonate [extracellular space] ⇌ D-Galactonate [periplasm]. D-Galactonate diffusion extracellular to periplasm, no gene assigned.
- D-Galactonate [periplasm] + H+ [periplasm] ⇌ D-Galactonate [cytosol] + H+ [cytosol]. D-galactonate transport via proton symport, reversible, periplasmatic, no gene assigned.
- galactitol [extracellular space] ⇌ galactitol [periplasm]. galactitol diffusion extracellular to periplasm, no gene assigned.
- galactitol [periplasm] + Phosphoenolpyruvate [cytosol] → Galactitol 1-phosphate [cytosol] + Pyruvate [cytosol]. Galactitol transport via PEP:Pyr PTS, periplasmatic, no gene assigned.
- D-Glucosamine [extracellular space] ⇌ D-Glucosamine [periplasm]. D-Glucosamine diffusion extracellular to periplasm, no gene assigned.
- D-Glucosamine [periplasm] + Phosphoenolpyruvate [cytosol] → D-Glucosamine 6-phosphate [cytosol] + Pyruvate [cytosol]. D-glucosamine transport via PEP:Pyr PTS, periplasmatic, no gene assigned.
- glycolaldehyde [extracellular space] ⇌ glycolaldehyde [periplasm]. glycolaldehyde diffusion extracellular to periplasm, no gene assigned.
- glycolaldehyde [periplasm] ⇌ glycolaldehyde [cytosol]. Glycoaldehydye reversible transport, periplasmatic, no gene assigned.
- D-gluconate [extracellular space] ⇌ D-gluconate [periplasm]. D-gluconate diffusion extracellular to periplasm, no gene assigned.
- D-glucose [extracellular space] ⇌ D-glucose [periplasm]. D-glucose diffusion extracellular to periplasm, no gene assigned.
- ATP [cytosol] + D-glucose [periplasm] + H2O [cytosol] → ADP [cytosol] + D-glucose [cytosol] + H+ [cytosol] + phosphate [cytosol]. D-glucose transport via ABC system, periplasmatic (EC 3.6.3.17), no gene assigned.
- D-glucose [periplasm] + Phosphoenolpyruvate [cytosol] → D-Glucose 6-phosphate [cytosol] + Pyruvate [cytosol]. D-glucose transport via PEP:Pyr PTS, periplasmatic, no gene assigned.
- L-glutamate [extracellular space] ⇌ L-glutamate [periplasm]. L-glutamate diffusion extracellular to periplasm, no gene assigned.
- ATP [cytosol] + L-glutamate [periplasm] + H2O [cytosol] → ADP [cytosol] + L-glutamate [cytosol] + H+ [cytosol] + phosphate [cytosol]. L-glutamate transport via ABC system, periplasmatic (EC 3.6.3.21), no gene assigned.
- L-glutamate [periplasm] + H+ [periplasm] ⇌ L-glutamate [cytosol] + H+ [cytosol]. L-glutamate transport via proton symport, reversible, periplasmatic, no gene assigned.
- L-glutamate [periplasm] + Sodium [periplasm] ⇌ L-glutamate [cytosol] + Sodium [cytosol]. Na+/glutamate symport (reversible), periplasmatic, no gene assigned.
- Glycyl-L-asparagine [extracellular space] ⇌ Glycyl-L-asparagine [periplasm]. Glycyl-L-asparagine diffusion extracellular to periplasm, no gene assigned.
- ATP [cytosol] + Glycyl-L-asparagine [periplasm] + H2O [cytosol] → ADP [cytosol] + Glycyl-L-asparagine [cytosol] + H+ [cytosol] + phosphate [cytosol]. Glycyl-L-asparagine transport via ABC system, periplasmatic, no gene assigned.
- Glycyl-L-aspartate [extracellular space] ⇌ Glycyl-L-aspartate [periplasm]. Glycyl-L-aspartate diffusion extracellular to periplasm, no gene assigned.
- ATP [cytosol] + Glycyl-L-aspartate [periplasm] + H2O [cytosol] → ADP [cytosol] + Glycyl-L-aspartate [cytosol] + H+ [cytosol] + phosphate [cytosol]. Glycyl-L-aspartate transport via ABC system, periplasmatic, no gene assigned.
- glycine betaine [extracellular space] ⇌ glycine betaine [periplasm]. glycine betaine diffusion extracellular to periplasm, no gene assigned.
- ATP [cytosol] + glycine betaine [periplasm] + H2O [cytosol] → ADP [cytosol] + glycine betaine [cytosol] + H+ [cytosol] + phosphate [cytosol]. Glycine betaine transport via ABC system, periplasmatic, no gene assigned.
- glycine betaine [periplasm] + H+ [periplasm] ⇌ glycine betaine [cytosol] + H+ [cytosol]. Glycine betaine transport via proton symport, reversible, periplasmatic, no gene assigned.
- Gly-Cys [extracellular space] ⇌ Gly-Cys [periplasm]. Gly-Cys diffusion extracellular to periplasm, no gene assigned.
- ATP [cytosol] + Gly-Cys [periplasm] + H2O [cytosol] → ADP [cytosol] + Gly-Cys [cytosol] + H+ [cytosol] + phosphate [cytosol]. Gly-Cys ABC transporter, periplasmatic, no gene assigned.
- Glycyl-L-glutamine [extracellular space] ⇌ Glycyl-L-glutamine [periplasm]. Glycyl-L-glutamine diffusion extracellular to periplasm, no gene assigned.
- ATP [cytosol] + Glycyl-L-glutamine [periplasm] + H2O [cytosol] → ADP [cytosol] + Glycyl-L-glutamine [cytosol] + H+ [cytosol] + phosphate [cytosol]. Glycyl-L-glutamine transport via ABC system, periplasmatic, no gene assigned.
- Glycyl-L-glutamate [extracellular space] ⇌ Glycyl-L-glutamate [periplasm]. Glycyl-L-glutamate diffusion extracellular to periplasm, no gene assigned.
- ATP [cytosol] + Glycyl-L-glutamate [periplasm] + H2O [cytosol] → ADP [cytosol] + Glycyl-L-glutamate [cytosol] + H+ [cytosol] + phosphate [cytosol]. Glycyl-L-glutamate transport via ABC system, periplasmatic, no gene assigned.
- Glycylleucine [extracellular space] ⇌ Glycylleucine [periplasm]. Glycylleucine diffusion extracellular to periplasm, no gene assigned.
- Glycylleucine [periplasm] + H+ [periplasm] → Glycylleucine [cytosol] + H+ [cytosol]. Transport of Glycylleucine by the Apical Pept1 Amino Acid Transporters, periplasmatic, no gene assigned.
- Glycyl-L-methionine [extracellular space] ⇌ Glycyl-L-methionine [periplasm]. Glycyl-L-methionine diffusion extracellular to periplasm, no gene assigned.
- ATP [cytosol] + Glycyl-L-methionine [periplasm] + H2O [cytosol] → ADP [cytosol] + Glycyl-L-methionine [cytosol] + H+ [cytosol] + phosphate [cytosol]. Glycyl-L-methionine transport via ABC system, periplasmatic, no gene assigned.